L-serine biosynthesis in Thermanaerovibrio velox DSM 12556

Class: Amino-acid biosynthesis. Proteins placed by automatic annotation (unreviewed entries).

Sub-pathway: L-serine from 3-phospho-D-glycerate
Step 1 of 3: phosphoglycerate dehydrogenase (EC 1.1.1.95); 2-oxoglutarate reductase (EC 1.1.1.399). Genes: TheveDRAFT_0902 (H0URU9)
  (2R)-3-phosphoglycerate + NAD(+) = 3-phosphooxypyruvate + NADH + H(+) [RHEA:12641]
  (R)-2-hydroxyglutarate + NAD(+) = 2-oxoglutarate + NADH + H(+) [RHEA:49612]
